MapMan bin: Protein homeostasis > ubiquitin-proteasome system > ubiquitin-fold protein conjugation > ubiquitin conjugation (ubiquitylation) > ubiquitin-ligase E3 activities > RBR-type E3 ligase activities > E3 ubiquitin ligase (RBR-Helicase)
Species: Spirodela polyrhiza
Database: MapMan bin assignment (MapMan store resource 545)
Identifier: 19.2.2.1.4.4.3
Parent bin: Protein homeostasis > ubiquitin-proteasome system > ubiquitin-fold protein conjugation > ubiquitin conjugation (ubiquitylation) > ubiquitin-ligase E3 activities > RBR-type E3 ligase activities

Genes assigned to this bin (1):
- spipo2g0045800
